Organism: Zobellella taiwanensis. Proteins placed by automatic annotation (unreviewed entries).

Sub-pathway: (S)-tetrahydrodipicolinate from L-aspartate
Step 1 of 4: aspartate kinase (EC 2.7.2.4). Genes: C7I36_00985 (A0A2P7RDY5)
  L-aspartate + ATP = 4-phospho-L-aspartate + ADP [RHEA:23776]
Step 1 of 4: aspartate kinase (EC 2.7.2.4); homoserine dehydrogenase (EC 1.1.1.3). Genes: C7I36_08840 (A0A2P7QXS3), C7I36_04370 (A0A2P7R6V0)
  L-aspartate + ATP = 4-phospho-L-aspartate + ADP [RHEA:23776]
  L-homoserine + NAD(+) = L-aspartate 4-semialdehyde + NADH + H(+) [RHEA:15757]
  L-homoserine + NADP(+) = L-aspartate 4-semialdehyde + NADPH + H(+) [RHEA:15761]
Step 2 of 4: aspartate-semialdehyde dehydrogenase (EC 1.2.1.11). Genes: asd (C7I36_07095, A0A2P7R366)
  L-aspartate 4-semialdehyde + phosphate + NADP(+) = 4-phospho-L-aspartate + NADPH + H(+) [RHEA:24284]
Step 3 of 4: 4-hydroxy-tetrahydrodipicolinate synthase (EC 4.3.3.7). Genes: dapA (C7I36_12310, A0A2P7QPZ5), dapA (C7I36_02925, A0A2P7R9H8)
  L-aspartate 4-semialdehyde + pyruvate = (2S,4S)-4-hydroxy-2,3,4,5-tetrahydrodipicolinate + H2O + H(+) [RHEA:34171]
Step 4 of 4: 4-hydroxy-tetrahydrodipicolinate reductase (EC 1.17.1.8). Genes: dapB (C7I36_02835, A0A2P7R9E7)
  (S)-2,3,4,5-tetrahydrodipicolinate + NADP(+) + H2O = (2S,4S)-4-hydroxy-2,3,4,5-tetrahydrodipicolinate + NADPH + H(+) [RHEA:35331]
  (S)-2,3,4,5-tetrahydrodipicolinate + NAD(+) + H2O = (2S,4S)-4-hydroxy-2,3,4,5-tetrahydrodipicolinate + NADH + H(+) [RHEA:35323]

Sub-pathway: LL-2,6-diaminopimelate from (S)-tetrahydrodipicolinate (succinylase route)
Step 1 of 3: 2,3,4,5-tetrahydropyridine-2,6-dicarboxylate N-succinyltransferase (EC 2.3.1.117). Genes: dapD (C7I36_03845, A0A2P7R6M3)
  (S)-2,3,4,5-tetrahydrodipicolinate + succinyl-CoA + H2O = (S)-2-succinylamino-6-oxoheptanedioate + CoA [RHEA:17325]
Step 3 of 3: succinyl-diaminopimelate desuccinylase (EC 3.5.1.18). Genes: dapE (C7I36_02950, A0A2P7R9I6)
  N-succinyl-(2S,6S)-2,6-diaminopimelate + H2O = (2S,6S)-2,6-diaminopimelate + succinate [RHEA:22608]

Sub-pathway: DL-2,6-diaminopimelate from LL-2,6-diaminopimelate
Step 1 of 1: diaminopimelate epimerase (EC 5.1.1.7). Genes: dapF (C7I36_14920, A0A2P7QIT5)
  (2S,6S)-2,6-diaminopimelate = meso-2,6-diaminopimelate [RHEA:15393]

Sub-pathway: L-lysine from DL-2,6-diaminopimelate
Step 1 of 1: diaminopimelate decarboxylase (EC 4.1.1.20). Genes: lysA (C7I36_14925, A0A2P7QIR9)
  meso-2,6-diaminopimelate + H(+) = L-lysine + CO2 [RHEA:15101]

Pathway: L-lysine biosynthesis via DAP pathway (amino-acid biosynthesis) in Zobellella taiwanensis.
